Hydrolases: acting on carbon-nitrogen bonds, other than peptide bonds (EC 3.5) in the metabolic network bigg_iAF987 of Geobacter metallireducens (strain ATCC 53774 / DSM 7210 / GS-15)

- Nicotinamidase (NNAM): nicotinamide + H2O => nicotinate + NH4(+) [cytoplasm]. Genes: Gmet_2374. EC 3.5.1.19
- Phosphoribosyl-AMP cyclohydrolase (PRAMPC): 1-(5-Phosphoribosyl)-AMP + H2O => 1-(5-phospho-beta-D-ribosyl)-5-[(5-phospho-beta-D-ribosylamino)methylideneamino]imidazole-4-carboxamide + 3 H(+) [cytoplasm]. Genes: Gmet_1897. EC 3.5.4.19
- DCMP deaminase (DCMPDA): H(+) + dCMP + H2O => dUMP + NH4(+) [cytoplasm]. Genes: Gmet_1622 or Gmet_0239. EC 3.5.4.12
- IMP cyclohydrolase (IMPC): IMP + H2O <=> 5-formamido-1-(5-phospho-D-ribosyl)imidazole-4-carboxamide [cytoplasm]. Genes: Gmet_2905. EC 3.5.4.10, 2.1.2.3
- Methenyltetrahydrofolate cyclohydrolase (MTHFC): (6R)-10-formyltetrahydrofolate + H(+) <=> (6R)-5,10-methenyltetrahydrofolate + H2O [cytoplasm]. Genes: Gmet_0247 or Gmet_1162. EC 3.5.4.9
- 5-Methylcytosine aminohydrolase (MCSNAH): H(+) + 5-methylcytosine + H2O => thymine + NH4(+) [cytoplasm]. Genes: Gmet_3524. EC 3.5.4.1
- Cytosine deaminase (CSND): H(+) + cytosine + H2O => uracil + NH4(+) [cytoplasm]. Genes: Gmet_3524. EC 3.5.4.1
- GTP cyclohydrolase II (25drapp) (GTPCII2): GTP + 3 H2O => 2,5-diamino-6-hydroxy-4-(5-phosphoribosylamino)-pyrimidine + diphosphate + 2 H(+) + formate [cytoplasm]. Genes: Gmet_1626. EC 3.5.4.25
- Diaminohydroxyphosphoribosylaminopryrimidine deaminase (25drapp) (DHPPDA2): 2,5-diamino-6-hydroxy-4-(5-phosphoribosylamino)-pyrimidine + H(+) + H2O => 5-amino-6-(5-phospho-D-ribosylamino)uracil + NH4(+) [cytoplasm]. Genes: Gmet_1624. EC 3.5.4.26
- GTP cyclohydrolase I (GTPCI): GTP + H2O => 7,8-dihydroneopterin 3'-triphosphate + H(+) + formate [cytoplasm]. Genes: Gmet_3074. EC 3.5.4.16
- UDP-3-O-acetylglucosamine deacetylase (UHGADA): UDP-3-O-(3-hydroxytetradecanoyl)-N-acetylglucosamine + H2O => UDP-3-O-[(3R)-3-hydroxytetradecanoyl]-alpha-D-glucosamine + acetate [cytoplasm]. Genes: Gmet_2607. EC 3.5.1.108
- Agmatine deaminase (AGMDA): agmatine + H2O => N-carbamoylputrescine + NH4(+) [cytoplasm]. Genes: Gmet_0711. EC 3.5.3.12
- Dihydroorotase (DHORTS): (S)-dihydroorotate + H2O <=> N-carbamoyl-L-aspartate + H(+) [cytoplasm]. Genes: Gmet_1770. EC 3.5.2.3
